Aromatic amino acid biosynthesis in Candidatus Formimonas warabiya DCMF

Genome GCF_002777255.1 (Clostridia); 19 of 23 orthologous groups present.

- AroGA, 3-deoxy-D-arabino-heptulosonate 7-phosphate (DAHP) synthase (COG2876; EC 2.5.1.54): DCMF_RS04340 (WP_148133284.1, 340 aa), DCMF_RS05955 (WP_148133576.1, 255 aa), DCMF_RS10770 (WP_148134436.1, 337 aa)
- AroB, 3-dehydroquinate synthetase (COG0337; EC 4.2.3.4): DCMF_RS03700 (WP_148133178.1, 361 aa)
- AroD, 3-dehydroquinate dehydratase (COG0710; EC 4.2.1.10): DCMF_RS03770 (WP_214659066.1, 252 aa)
- AroQ, 3-dehydroquinate dehydratase (COG0757; EC 4.2.1.10): DCMF_RS03800 (WP_148133194.1, 147 aa)
- AroE, Shikimate 5-dehydrogenase (COG0169; EC 1.1.1.25): DCMF_RS03600 (WP_148133160.1, 286 aa), DCMF_RS03755 (WP_148133187.1, 286 aa)
- AroK, Shikimate kinase (COG0703; EC 2.7.1.71): DCMF_RS03695 (WP_148133177.1, 175 aa), DCMF_RS03785 (WP_214659067.1, 170 aa)
- AroA, 5-enolpyruvylshikimate-3-phosphate synthase (COG0128; EC 2.5.1.19): DCMF_RS04350 (WP_148137734.1, 427 aa)
- AroC, Chorismate synthase (COG0082; EC 4.2.3.5): DCMF_RS03690 (WP_148133176.1, 387 aa)
- AroH, Chorismate mutase AroH (COG4401; EC 5.4.99.5): DCMF_RS04330 (WP_148133282.1, 120 aa)
- PheA2, Prephenate dehydratase (COG0077; EC 4.2.1.51): DCMF_RS10775 (WP_214659263.1, 274 aa)
- TyrA, Prephenate dehydrogenase (COG0287; EC 1.3.1.12): DCMF_RS04345 (WP_148133285.1, 365 aa)
- TrpE, Anthranilate/para-aminobenzoate synthases component I (COG0147): DCMF_RS05950 (WP_236860202.1, 498 aa), DCMF_RS10535 (WP_148134393.1, 469 aa)
- PabA, Anthranilate/para-aminobenzoate synthase component II (glutamine amidotransferase) (COG0512): DCMF_RS05945 (WP_148133574.1, 188 aa)
- TrpD, Anthranilate phosphoribosyltransferase glycosyltransferase domain (COG0547; EC 2.4.2.18): DCMF_RS05940 (WP_148137756.1, 342 aa), DCMF_RS20290 (WP_148136111.1, 373 aa)
- TrpF, Phosphoribosylanthranilate isomerase (COG0135; EC 5.3.1.24): DCMF_RS04335 (WP_148133283.1, 180 aa), DCMF_RS05930 (WP_148133572.1, 213 aa)
- TrpC, Indole-3-glycerol phosphate synthase (COG0134; EC 4.1.1.48): DCMF_RS05935 (WP_148133573.1, 259 aa)
- TrpA, Tryptophan synthase alpha chain (COG0159; EC 4.2.1.20): DCMF_RS05920 (WP_148133570.1, 280 aa)
- TrpB, Tryptophan synthase beta chain (COG0133; EC 4.2.1.20): DCMF_RS05925 (WP_148133571.1, 393 aa)
- TrpB2, Predicted alternative tryptophan synthase beta-subunit (paralog of TrpB) (COG1350; EC 4.2.1.20): DCMF_RS04230 (WP_148133265.1, 454 aa)
Not found in this genome: AroG1 (COG0722), AroG2 (COG3200), AroK2 (COG1685), PheA (COG1605)
